EMBL GEMs Shimazuella kribbensis DSM 45090: Fatty acid synthesis
Organism: Shimazuella kribbensis DSM 45090
3 reactions and 2 genes.
The model file names no subsystems; reactions are grouped by the subsystem or pathway that their identifiers have in BiGG, VMH, KEGG or MetaCyc, so a group may be only a fragment of its pathway.

1. B-ketoacyl synthetase (octadecanoate) (KAS13), EC 2.3.1.41
   Acetyl-CoA + 23 H+ + 8 Malonyl-CoA + 16 NADPH => 8 CO2 + 9 CoA + 7 H2O + 16 NADP+ + Octadecanoate (n-C18:0)  (cytosol)
   Genes: WP_028776361.1 and WP_028778320.1

2. B-ketoacyl synthetase (n-C18:1) (KAS17)
   Acetyl-CoA + 22 H+ + 8 Malonyl-CoA + 15 NADPH => 8 CO2 + 9 CoA + 7 H2O + 15 NADP+ + Octadecenoate (n-C18:1)  (cytosol)
   Genes: WP_028776361.1 and WP_028778320.1

3. B-ketoacyl synthetase (n-C16:1) (KAS7)
   Acetyl-CoA + 19 H+ + 7 Malonyl-CoA + 13 NADPH => 7 CO2 + 8 CoA + 6 H2O + Hexadecenoate (n-C16:1) + 13 NADP+  (cytosol)
   Genes: WP_028776361.1 and WP_028778320.1